EMBL GEMs Sedimenticola selenatireducens DSM 17993: Alanine and Aspartate Metabolism
Organism: Sedimenticola selenatireducens DSM 17993
9 reactions and 14 genes.
The model file names no subsystems; reactions are grouped by the subsystem or pathway that their identifiers have in BiGG, VMH, KEGG or MetaCyc, so a group may be only a fragment of its pathway.

1. Alanine racemase (ALAR), EC 5.1.1.1
   L-Alanine <-> D-Alanine  (cytosol)
   Genes: WP_029133749.1

2. D-Amino acid dehydrogenase (DAAD), EC 1.4.99.1
   D-Alanine + Flavin adenine dinucleotide oxidized + H2O -> Flavin adenine dinucleotide reduced + Ammonium + Pyruvate  (cytosol)
   Genes: WP_029132429.1

3. L-alanine transaminase (ALATA_L), EC 2.6.1.2
   2-Oxoglutarate + L-Alanine <-> L-Glutamate + Pyruvate  (cytosol)
   Genes: WP_029132503.1 or WP_029132638.1 or WP_029134647.1

4. Aspartate transaminase (ASPTA), EC 2.6.1.1
   2-Oxoglutarate + L-Aspartate <-> L-Glutamate + Oxaloacetate  (cytosol)
   Genes: WP_029132260.1 or WP_029133026.1 or WP_029134647.1 or WP_037374750.1

5. Aspartate semialdehyde dehydrogenase  irreversible (ASADi), EC 1.2.1.11
   4-Phospho-L-aspartate + H+ + Nicotinamide adenine dinucleotide phosphate - reduced -> L-Aspartate 4-semialdehyde + Nicotinamide adenine dinucleotide phosphate + Phosphate  (cytosol)
   Genes: WP_029132624.1

6. L-asparaginase (ASNNpp), EC 3.5.1.38
   L-Asparagine + H2O -> L-Aspartate + Ammonium  (periplasm)
   Genes: WP_029132667.1

7. L-asparaginase (ASNN), EC 3.5.1.38
   L-Asparagine + H2O -> L-Aspartate + Ammonium  (cytosol)
   Genes: WP_029132667.1

8. Asparagine synthase (glutamine-hydrolysing) (ASNS1), EC 6.3.5.4
   L-Aspartate + ATP + L-Glutamine + H2O -> AMP + L-Asparagine + L-Glutamate + H+ + Diphosphate  (cytosol)
   Genes: WP_029132462.1 or WP_029132850.1 or WP_029134073.1

9. L-aspartate oxidase (ASPO1), EC 1.4.3.2
   L-Aspartate + H2O + O2 -> Hydrogen peroxide + Ammonium + Oxaloacetate  (cytosol)
   Genes: WP_029132514.1

Genes: WP_029133749.1, WP_029132503.1, WP_029132638.1, WP_029134647.1, WP_029132624.1, WP_029132667.1, WP_029132462.1, WP_029132850.1, WP_029134073.1, WP_029132514.1, WP_029132260.1, WP_029133026.1, WP_037374750.1, WP_029132429.1